Adenosylcobalamin biosynthesis in Saccharopolyspora dendranthemae

Class: Cofactor biosynthesis. Proteins placed by automatic annotation (unreviewed entries).

Sub-pathway: cob(II)yrinate a,c-diamide from precorrin-2 (aerobic route)
Step 9 of 10: hydrogenobyrinic acid a,c-diamide synthase (glutamine-hydrolyzing) (EC 6.3.5.9). Genes: cobB (FHU35_111513, A0A561VB73)
  hydrogenobyrinate + 2 L-glutamine + 2 ATP + 2 H2O = hydrogenobyrinate a,c-diamide + 2 L-glutamate + 2 ADP + 2 phosphate + 2 H(+) [RHEA:12544]

Sub-pathway: cob(II)yrinate a,c-diamide from sirohydrochlorin (anaerobic route)
Step 6 of 10: cobalt-precorrin-5B (C(1))-methyltransferase (EC 2.1.1.195). Genes: cbiD (FHU35_11365, A0A561V802)
  Co-precorrin-5B + S-adenosyl-L-methionine = Co-precorrin-6A + S-adenosyl-L-homocysteine [RHEA:26285]

Sub-pathway: adenosylcobalamin from cob(II)yrinate a,c-diamide
Step 2 of 7: corrinoid adenosyltransferase (EC 2.5.1.17). Genes: FHU35_111748 (A0A561VBX3)
  2 cob(II)alamin + reduced [electron-transfer flavoprotein] + 2 ATP = 2 adenosylcob(III)alamin + 2 triphosphate + oxidized [electron-transfer flavoprotein] + 3 H(+) [RHEA:28671]
  2 cob(II)yrinate a,c diamide + reduced [electron-transfer flavoprotein] + 2 ATP = 2 adenosylcob(III)yrinate a,c-diamide + 2 triphosphate + oxidized [electron-transfer flavoprotein] + 3 H(+) [RHEA:11528]
Step 5 of 7: adenosylcobinamide-phosphate guanylyltransferase (EC 2.7.7.62); adenosylcobinamide kinase (EC 2.7.1.156). Genes: FHU35_14477 (A0A561U495)
  adenosylcob(III)inamide phosphate + GTP + H(+) = adenosylcob(III)inamide-GDP + diphosphate [RHEA:22712]
  adenosylcob(III)inamide + ATP = adenosylcob(III)inamide phosphate + ADP + H(+) [RHEA:15769]
  adenosylcob(III)inamide + GTP = adenosylcob(III)inamide phosphate + GDP + H(+) [RHEA:15765]
Step 7 of 7: adenosylcobinamide-GDP ribazoletransferase (EC 2.7.8.26). Genes: cobS (FHU35_14479, A0A561U4D3)
  alpha-ribazole 5'-phosphate + adenosylcob(III)inamide-GDP = adenosylcob(III)alamin 5'-phosphate + GMP + H(+) [RHEA:23560]
  alpha-ribazole + adenosylcob(III)inamide-GDP = adenosylcob(III)alamin + GMP + H(+) [RHEA:16049]

Not placed at a step:
Other members. Genes: cobD (FHU35_14538, A0A561U4H5), FHU35_1139 (A0A561V744), FHU35_11364 (A0A561V808), FHU35_11366 (A0A561V810), FHU35_11363 (A0A561V811), FHU35_11367 (A0A561V814), FHU35_11362 (A0A561V815), FHU35_111511 (A0A561VB71), FHU35_111512 (A0A561VB90), cobQ (FHU35_111532, A0A561VB91), FHU35_111510 (A0A561VBA0)
